One subsystem of AGORA2 Desulfomicrobium orale DSM 12838, a genome-scale metabolic model of Desulfomicrobium orale DSM 12838, version 2.01: 4 reactions and 3 genes.

1. L,L-diaminopimelate aminotransferase, EC 2.6.1.83
   LL-2,6-Diaminoheptanedioate + 2-Oxoglutarate ⇌ L-glutamate + H2O + H+ + 2,3,4,5-Tetrahydrodipicolinate  (cytosol)
   Genes: AXF15_RS09665

2. diaminopimelate epimerase, EC 5.1.1.7
   LL-2,6-Diaminoheptanedioate ⇌ meso-2,6-Diaminoheptanedioate  (cytosol)
   Genes: AXF15_RS08660

3. diaminopimelate decarboxylase, EC 4.1.1.20
   meso-2,6-Diaminoheptanedioate + H+ → CO2 + L-lysine  (cytosol)
   Genes: AXF15_RS00265

4. L-2-Amino-6-oxopimelate conversion to 2,3,4,5-Tetrahydrodipicolinate (spontaneous)
   L-2-Amino-6-oxopimelate → H2O + H+ + 2,3,4,5-Tetrahydrodipicolinate  (cytosol)

Subsystem: Lysine metabolism